Photosynthesis > calvin cycle
Cucumis sativus L., MapMan bin assignment (PLAZA 5.0)

Identifier: 1.2
Parent bin: Photosynthesis
Child terms with annotated genes: Photosynthesis > calvin cycle > ribulose-1,5-bisphosphat carboxylase/oxygenase (RuBisCo) activity (23); Photosynthesis > calvin cycle > phosphopentose epimerase (1); Photosynthesis > calvin cycle > phosphoribulokinase (2); Photosynthesis > calvin cycle > NADPH-dependent malate dehydrogenase (1); Photosynthesis > calvin cycle > phosphoglycerate kinase (1); Photosynthesis > calvin cycle > glyceraldehyde 3-phosphate dehydrogenase (2); Photosynthesis > calvin cycle > triosephosphate isomerase (1); Photosynthesis > calvin cycle > fructose 1,6-bisphosphate aldolase (2); Photosynthesis > calvin cycle > fructose-1,6-bisphosphatase (2); Photosynthesis > calvin cycle > transketolase (2); Photosynthesis > calvin cycle > sedoheptulose-1,7-bisphosphatase (1); Photosynthesis > calvin cycle > ribose 5-phosphate isomerase (1)

Photosynthesis > calvin cycle > ribulose-1,5-bisphosphat carboxylase/oxygenase (RuBisCo) activity (23):
CsaV3_3G010440, CsaV3_1G041580, CsaV3_6G016610, CsaV3_2G010860, CsaV3_6G014140, CsaV3_1G041320, CsaV3_5G034360, CsaV3_2G002870, CsaV3_1G042820, CsaV3_6G014770, CsaV3_5G033630, CsaV3_2G015630, CsaV3_5G004930, CsaV3_1G000830, CsaV3_6G001300, CsaV3_6G048750, CsaV3_6G006710, CsaV3_5G008270, CsaV3_3G046470, CsaV3_7G009990, CsaV3_1G045560, CsaV3_4G024270, CsaV3_1G046240

Photosynthesis > calvin cycle > phosphopentose epimerase (1):
CsaV3_1G005660

Photosynthesis > calvin cycle > phosphoribulokinase (2):
- CsaV3_3G001220
- CsaV3_3G030440

Photosynthesis > calvin cycle > NADPH-dependent malate dehydrogenase (1):
CsaV3_5G035850

Photosynthesis > calvin cycle > phosphoglycerate kinase (1):
CsaV3_6G013500

Photosynthesis > calvin cycle > glyceraldehyde 3-phosphate dehydrogenase (2):
CsaV3_3G020110, CsaV3_4G037480

Photosynthesis > calvin cycle > triosephosphate isomerase (1):
CsaV3_2G015690

Photosynthesis > calvin cycle > fructose 1,6-bisphosphate aldolase (2):
- CsaV3_2G015280
- CsaV3_5G028690

Photosynthesis > calvin cycle > fructose-1,6-bisphosphatase (2):
- CsaV3_4G025880
- CsaV3_4G025890

Photosynthesis > calvin cycle > transketolase (2):
- CsaV3_6G006270
- CsaV3_3G009790

Photosynthesis > calvin cycle > sedoheptulose-1,7-bisphosphatase (1):
- CsaV3_5G008880

Photosynthesis > calvin cycle > ribose 5-phosphate isomerase (1):
CsaV3_2G004240
